# Chromatin organisation > organelle machinery > plastid nucleoid-associated activities > DNA-binding factor (PEND)

Organism: Beta vulgaris
Source: MapMan bin assignment (PLAZA 5.0)

Genes assigned to this bin (1):
- EL10Ac8g19653

Identifier: 12.6.2.1
Parent bin: Chromatin organisation > organelle machinery > plastid nucleoid-associated activities
